Homologous recombination - Malurus melanocephalus (red-backed fairy wren)
KEGG pathway mmea03440
Organism: Malurus melanocephalus (red-backed fairy wren) (Eukaryotes > Animals > Birds > Passeriformes)
Projected from a reference pathway through KEGG orthologs, so not all of it need apply to this organism.
Class: Genetic Information Processing > Replication and repair

## Interactions and regulation (reference wiring, genes placed by orthology)
Key: -> activation, -| inhibition, => induced expression, =| repressed expression, --- binding, -+- dissociation, ..> indirect effect, -/- lost interaction, ... state change.
ATM phosphorylates BRCA1
BRCA1 --- BRIP1; BARD1; RBBP8; PALB2; ABRAXAS1
BRCA1 is linked to BRCA2 (relation type not given)
RBBP8 --- MRE11
BRIP1 --- TOPBP1
PALB2 --- BRCA2
RAD50 --- MRE11; RBBP8
RAD50 is linked to NBN (relation type not given)
BABAM1 --- BABAM2; BRCC3; ABRAXAS1
BABAM1 is linked to UIMC1 (relation type not given)
SYCP3 -| BRCA2

## Genes
RAD50 (130583998): DNA repair protein RAD50 [K10866; EC 3.6.-.-]
MRE11 (130578132): double-strand break repair protein MRE11 isoform X1 [K10865]
NBN (130576426): nibrin [K10867]
ATM (130577267): serine-protein kinase ATM [K04728; EC 2.7.11.1]
BRCA1 (130581425): breast cancer type 1 susceptibility protein [K10605; EC 2.3.2.27]
BARD1 (130588884): BRCA1-associated RING domain protein 1 [K10683]
RBBP8 (130572910): DNA endonuclease RBBP8 [K20773; EC 3.1.-.-]
BRIP1 (130580962): Fanconi anemia group J protein [K15362; EC 5.6.2.3]
TOPBP1 (130580018): DNA topoisomerase 2-binding protein 1 isoform X1 [K10728]
ABRAXAS1 (130575363): BRCA1-A complex subunit Abraxas 1 [K20774]
UIMC1 (130580776): BRCA1-A complex subunit RAP80 isoform X1 [K20775]
BABAM1 (130584821): BRISC and BRCA1-A complex member 1 [K20776]
BABAM2 (130576464): BRISC and BRCA1-A complex member 2 [K12173]
BRCC3 (130577327): lys-63-specific deubiquitinase BRCC36 [K11864; EC 3.4.19.-]
PALB2 (130576482): partner and localizer of BRCA2 isoform X1 [K10897]
BRCA2 (130586536): breast cancer type 2 susceptibility protein isoform X1 [K08775]
SYCP3 (130584522): synaptonemal complex protein 3 [K19528]
RPA1 (130582684): replication protein A 70 kDa DNA-binding subunit [K07466]
RPA2 (130581889): replication protein A 32 kDa subunit [K10739]
RPA3 (130576211): replication protein A 14 kDa subunit [K10740]
RAD51 (130583343): DNA repair protein RAD51 homolog 1 [K04482]
RAD52 (130588993): DNA repair protein RAD52 homolog isoform X1 [K10873]
RAD51B (130574237): DNA repair protein RAD51 homolog 2 [K10869]
RAD51C (130585514): DNA repair protein RAD51 homolog 3 [K10870]
XRCC2 (130573146): DNA repair protein XRCC2 [K10879]
XRCC3 (130573345): DNA repair protein XRCC3 [K10880]
RAD54L (130589274): DNA repair and recombination protein RAD54-like [K10875; EC 5.6.2.-]
RAD54B (130576011): DNA repair and recombination protein RAD54B [K10877; EC 5.6.2.-]
POLD2 (130585273): DNA polymerase delta subunit 2 [K02328]
POLD3 (130586833): DNA polymerase delta subunit 3 isoform X1 [K03504]
POLD4 (130580102): DNA polymerase delta subunit 4 [K03505]
BLM (130585605): recQ-like DNA helicase BLM [K10901; EC 5.6.2.4]
TOP3B (130575266): DNA topoisomerase 3-beta-1 isoform X1 [K03165; EC 5.6.2.1]
TOP3A (130582520): DNA topoisomerase 3-alpha [K03165; EC 5.6.2.1]
EME1 (130581327): crossover junction endonuclease EME1 [K10882; EC 3.1.22.-]
